Organism: Candidatus Brocadia sapporoensis. Proteins placed by automatic annotation (unreviewed entries).

Sub-pathway: cob(II)yrinate a,c-diamide from sirohydrochlorin (anaerobic route)
Step 10 of 10: cobyrinate a,c-diamide synthase (glutamine-hydrolyzing) (EC 6.3.5.11). Genes: cbiA (BIY37_07270, A0A1V6LZU3)
  cob(II)yrinate + 2 L-glutamine + 2 ATP + 2 H2O = cob(II)yrinate a,c diamide + 2 L-glutamate + 2 ADP + 2 phosphate + 2 H(+) [RHEA:26289]

Sub-pathway: adenosylcobalamin from cob(II)yrinate a,c-diamide
Step 5 of 7: adenosylcobinamide-phosphate guanylyltransferase (EC 2.7.7.62); adenosylcobinamide kinase (EC 2.7.1.156). Genes: BIY37_06940 (A0A1V6LZZ9)
  adenosylcob(III)inamide phosphate + GTP + H(+) = adenosylcob(III)inamide-GDP + diphosphate [RHEA:22712]
  adenosylcob(III)inamide + GTP = adenosylcob(III)inamide phosphate + GDP + H(+) [RHEA:15765]
  adenosylcob(III)inamide + ATP = adenosylcob(III)inamide phosphate + ADP + H(+) [RHEA:15769]
Step 7 of 7: adenosylcobinamide-GDP ribazoletransferase (EC 2.7.8.26). Genes: cobS (BIY37_00130, A0A1V6M3S9)
  alpha-ribazole + adenosylcob(III)inamide-GDP = adenosylcob(III)alamin + GMP + H(+) [RHEA:16049]
  alpha-ribazole 5'-phosphate + adenosylcob(III)inamide-GDP = adenosylcob(III)alamin 5'-phosphate + GMP + H(+) [RHEA:23560]

Not placed at a step:
Member: threonine-phosphate decarboxylase (EC 4.1.1.81). Genes: BIY37_10000 (A0A1V6LYF0)
  O-phospho-L-threonine + H(+) = (R)-1-aminopropan-2-yl phosphate + CO2 [RHEA:11492]
Other members. Genes: cobQ (BIY37_10005, A0A1V6LYD4), BIY37_09785 (A0A1V6LYH5), BIY37_09790 (A0A1V6LYJ8), BIY37_09805 (A0A1V6LYL6), cobD (BIY37_07250, A0A1V6LZW2), BIY37_06425 (A0A1V6M0A0), BIY37_05805 (A0A1V6M0K1)

Pathway: adenosylcobalamin biosynthesis (cofactor biosynthesis) in Candidatus Brocadia sapporoensis.
